Coenzyme metabolism > iron-sulfur cluster assembly machinery > plastidial SUF system > assembly phase > SUF-SE sulfur transfer complex
Selaginella moellendorffii, MapMan bin assignment (PLAZA 5.0)

Identifier: 7.11.1.1.2
Parent bin: Coenzyme metabolism > iron-sulfur cluster assembly machinery > plastidial SUF system > assembly phase
Child terms with annotated genes: Coenzyme metabolism > iron-sulfur cluster assembly machinery > plastidial SUF system > assembly phase > SUF-SE sulfur transfer complex > cysteine desulfurase component NFS2 (1); Coenzyme metabolism > iron-sulfur cluster assembly machinery > plastidial SUF system > assembly phase > SUF-SE sulfur transfer complex > component SUF-E1 (1); Coenzyme metabolism > iron-sulfur cluster assembly machinery > plastidial SUF system > assembly phase > SUF-SE sulfur transfer complex > cysteine desulfurase activator component SUF-E2/3 (1)

Coenzyme metabolism > iron-sulfur cluster assembly machinery > plastidial SUF system > assembly phase > SUF-SE sulfur transfer complex > cysteine desulfurase component NFS2 (1):
SMO347G0159

Coenzyme metabolism > iron-sulfur cluster assembly machinery > plastidial SUF system > assembly phase > SUF-SE sulfur transfer complex > component SUF-E1 (1):
SMO351G0259

Coenzyme metabolism > iron-sulfur cluster assembly machinery > plastidial SUF system > assembly phase > SUF-SE sulfur transfer complex > cysteine desulfurase activator component SUF-E2/3 (1):
- SMO367G0357
